# Phytohormone action > gibberellin

Organism: Schrenkiella parvula
Source: MapMan bin assignment (PLAZA 5.0)

Phytohormone action > gibberellin > biosynthesis (17):
- Sp1g04010
- Sp1g13910
- Sp1g33360
- Sp2g03560
- Sp2g03590
- Sp2g21750
- Sp2g25360
- Sp4g14810
- Sp5g34510
- Sp5g35470
- Sp5g35480
- Sp6g02810
- Sp6g14060
- Sp6g35690
- Sp7g19820
- Sp7g23440
- SpUn0024_0130

Phytohormone action > gibberellin > perception and signal transduction (9):
- Sp2g13010
- Sp2g18570
- Sp2g20540
- Sp3g02450
- Sp3g03940
- Sp5g00510
- Sp5g21380
- Sp6g26730
- Sp7g22190

Phytohormone action > gibberellin > modification and degradation (9):
Sp1g01480, Sp1g25910, Sp1g34930, Sp2g22550, Sp4g16810, Sp4g18970, Sp5g33530, Sp6g18150, Sp7g24330

Phytohormone action > gibberellin > transport (1):
- Sp5g23660

Identifier: 11.6
Parent bin: Phytohormone action
Child terms with annotated genes: Phytohormone action > gibberellin > biosynthesis (17); Phytohormone action > gibberellin > perception and signal transduction (9); Phytohormone action > gibberellin > modification and degradation (9); Phytohormone action > gibberellin > transport (1)
